DNA damage response > DNA repair mechanisms > nucleotide excision repair (NER) > DNA repair protein (CEN2)
Ostreococcus lucimarinus, MapMan bin assignment (Mercator4 X4, Ensembl Plants 39)

Identifier: 14.5.3.1
Parent bin: DNA damage response > DNA repair mechanisms > nucleotide excision repair (NER)

Genes assigned to this bin (1):
- OSTLU_31762 (hypothetical protein)
